Processing of Capped Intronless Pre-mRNA

Organism: Mus musculus
Source: Reactome R-MMU-75067; GO: mRNA 3'-end processing (GO:0031124)

Inferred computationally, by protein orthology, from the curated human pathway; names of forms and residue numbers follow that pathway's proteins.

References, PMID: 11031238, 10571029, 12408966, 7597053, 12242288

Parent pathway: Metabolism of RNA
Contains the pathways:
- SLBP Dependent Processing of Replication-Dependent Histone Pre-mRNAs
- SLBP independent Processing of Histone Pre-mRNAs
- Processing of Intronless Pre-mRNAs

Genes (sub-pathways included) (29): Clp1, Cpsf1, Cpsf2, Cpsf3, Cpsf4, Cpsf6, Cpsf7, Cstf1, Cstf2, Cstf2t, Cstf3, Fip1l1, Lsm10, Lsm11, Ncbp1, Ncbp2, Nudt21, Pabpn1, Papola, Pcf11, Slbp, Snrpb, Snrpd3, Snrpe, Snrpf, Snrpg, Sympk, Wdr33, Zfp473